Organism: Buttiauxella agrestis ATCC 33320. Proteins placed by automatic annotation (unreviewed entries).

Sub-pathway: malonyl-CoA from acetyl-CoA
Step 1 of 1: biotin carboxylase (EC 6.3.4.14). Genes: accC (GBAG_3730, A0A085G212)
  N(6)-biotinyl-L-lysyl-[protein] + hydrogencarbonate + ATP = N(6)-carboxybiotinyl-L-lysyl-[protein] + ADP + phosphate + H(+) [RHEA:13501]
Step 1 of 1: acetyl-CoA carboxytransferase (EC 2.1.3.15). Genes: accD (GBAG_2900, A0A085G8N8), accA (GBAG_0676, A0A085GJ08)
  N(6)-carboxybiotinyl-L-lysyl-[protein] + acetyl-CoA = N(6)-biotinyl-L-lysyl-[protein] + malonyl-CoA [RHEA:54728]

Pathway: malonyl-CoA biosynthesis (lipid metabolism) in Buttiauxella agrestis ATCC 33320.
